A KEGG organism pathway
Organism: Shewanella inventionis (Prokaryotes > Bacteria > other Gammaproteobacteria > Shewanella)
The steps and any description are KEGG's general ones. This genome's genes are matched to them by orthology.

[Reaction sequence 1]
1. Choline => Betaine aldehyde. Choline + Acceptor <=> Betaine aldehyde + Reduced acceptor (R01025, EC 1.1.99.1). Catalysed by choline dehydrogenase: betA (K8B83_13250).
2. Betaine aldehyde => Betaine. Betaine aldehyde + NAD+ + H2O <=> Betaine + NADH + 2 H+ (R02565, EC 1.2.1.8). Catalysed by betaine-aldehyde dehydrogenase: betB (K8B83_13245). Alternatively: Betaine aldehyde + NADP+ + H2O <=> Betaine + NADPH + 2 H+ (R02566, EC 1.2.1.8). Catalysed by betaine-aldehyde dehydrogenase: betB.

[Reaction sequence 2 (genes listed for only part of it)]
1. Tetrahydrofolate <=> 5,10-Methylenetetrahydrofolate. 5,10-Methylenetetrahydrofolate + Glycine + H2O <=> Tetrahydrofolate + L-Serine (R00945, EC 2.1.2.1). Catalysed by glycine hydroxymethyltransferase: K8B83_08255.
2. 5,10-Methylenetetrahydrofolate <=> 5,10-Methenyltetrahydrofolate. 5,10-Methylenetetrahydrofolate + NADP+ <=> 5,10-Methenyltetrahydrofolate + NADPH (R01220, EC 1.5.1.5). Catalysed by methylenetetrahydrofolate dehydrogenase (NADP+) / methenyltetrahydrofolate cyclohydrolase: folD (K8B83_16070).
3. 5,10-Methenyltetrahydrofolate <=> 10-Formyltetrahydrofolate. 5,10-Methenyltetrahydrofolate + H2O <=> 10-Formyltetrahydrofolate + H+ (R01655, EC 3.5.4.9). Catalysed by methylenetetrahydrofolate dehydrogenase (NADP+) / methenyltetrahydrofolate cyclohydrolase: folD.
4. 10-Formyltetrahydrofolate <=> Tetrahydrofolate. Reaction R00943. No gene is listed for this step.

[Further reactions]
* L-Methionine => S-Adenosyl-L-methionine. Orthophosphate + Diphosphate + S-Adenosyl-L-methionine <=> ATP + L-Methionine + H2O (R00177, EC 2.5.1.6). Catalysed by S-adenosylmethionine synthetase: metK (K8B83_19650).
* 5-Methyltetrahydrofolate <=> Tetrahydrofolate. 5-Methyltetrahydrofolate + L-Homocysteine <=> Tetrahydrofolate + L-Methionine (R00946, EC 2.1.1.13). Catalysed by 5-methyltetrahydrofolate--homocysteine methyltransferase: metH (K8B83_06975).
* Tetrahydrofolate <=> 5,10-Methylenetetrahydrofolate. [Protein]-S8-aminomethyldihydrolipoyllysine + Tetrahydrofolate <=> Dihydrolipoylprotein + 5,10-Methylenetetrahydrofolate + Ammonia (R04125, EC 2.1.2.10). Catalysed by glycine cleavage system T protein (aminomethyltransferase): gcvT (K8B83_06140).
* 5,10-Methylenetetrahydrofolate <=> Dihydrofolate. dUMP + 5,10-Methylenetetrahydrofolate <=> Dihydrofolate + dTMP (R02101, EC 2.1.1.45). Catalysed by thymidylate synthase: K8B83_18240.
* Dihydrofolate <=> Tetrahydrofolate. Tetrahydrofolate + NAD+ <=> Dihydrofolate + NADH + H+ (R00936, EC 1.5.1.3). Catalysed by dihydrofolate reductase: folA (K8B83_19075); dihydromonapterin reductase / dihydrofolate reductase: folM (K8B83_06100).
* Dihydrofolate <=> Tetrahydrofolate. Tetrahydrofolate + NADP+ <=> Dihydrofolate + NADPH + H+ (R00939, EC 1.5.1.3). Catalysed by dihydrofolate reductase: folA; dihydromonapterin reductase / dihydrofolate reductase: folM.
* 5,10-Methylenetetrahydrofolate => 5-Methyltetrahydrofolate. 5-Methyltetrahydrofolate + NAD+ <=> 5,10-Methylenetetrahydrofolate + NADH + H+ (R07168, EC 1.5.1.54). Catalysed by methylenetetrahydrofolate reductase (NADH): metF (K8B83_05070).
* 5,10-Methenyltetrahydrofolate => Folinic acid. Folinic acid <=> 5,10-Methenyltetrahydrofolate + H2O (R02300, EC 2.1.2.10). Catalysed by glycine cleavage system T protein (aminomethyltransferase): gcvT.
* Folinic acid => 5,10-Methenyltetrahydrofolate. ATP + Folinic acid + H+ <=> ADP + Orthophosphate + 5,10-Methenyltetrahydrofolate (R02301, EC 6.3.3.2). Catalysed by 5-formyltetrahydrofolate cyclo-ligase: K8B83_06110.
* 5,10-Methenyltetrahydrofolate => Tetrahydrofolate. 5'-Phosphoribosylglycinamide + 5,10-Methenyltetrahydrofolate + H2O <=> 5'-Phosphoribosyl-N-formylglycinamide + Tetrahydrofolate (R04326, EC 2.1.2.2). Catalysed by phosphoribosylglycinamide formyltransferase 1: purN (K8B83_15605).
* 10-Formyltetrahydrofolate => Tetrahydrofolate. 10-Formyltetrahydrofolate + H2O <=> Formate + Tetrahydrofolate (R00944, EC 3.5.1.10). Catalysed by formyltetrahydrofolate deformylase: purU (K8B83_09515).
* 10-Formyltetrahydrofolate <=> Tetrahydrofolate. 10-Formyltetrahydrofolate + 5'-Phosphoribosylglycinamide <=> Tetrahydrofolate + 5'-Phosphoribosyl-N-formylglycinamide (R04325, EC 2.1.2.2). Catalysed by phosphoribosylglycinamide formyltransferase 1: purN.
* 10-Formyltetrahydrofolate <=> Tetrahydrofolate. 10-Formyltetrahydrofolate + 1-(5'-Phosphoribosyl)-5-amino-4-imidazolecarboxamide <=> Tetrahydrofolate + 1-(5'-Phosphoribosyl)-5-formamido-4-imidazolecarboxamide (R04560, EC 2.1.2.3). Catalysed by phosphoribosylaminoimidazolecarboxamide formyltransferase / IMP cyclohydrolase: purH (K8B83_20760).
* Folate => Tetrahydrofolate. Tetrahydrofolate + 2 NAD+ <=> Folate + 2 NADH + 2 H+ (R00937, EC 1.5.1.3). Catalysed by dihydrofolate reductase: folA.
* Folate => Tetrahydrofolate. Tetrahydrofolate + 2 NADP+ <=> Folate + 2 NADPH + 2 H+ (R00940, EC 1.5.1.3). Catalysed by dihydrofolate reductase: folA.
* Folate <=> Dihydrofolate. Dihydrofolate + NAD+ <=> Folate + NADH + H+ (R02235, EC 1.5.1.3). Catalysed by dihydrofolate reductase: folA.
* Folate <=> Dihydrofolate. Dihydrofolate + NADP+ <=> Folate + NADPH + H+ (R02236, EC 1.5.1.3). Catalysed by dihydrofolate reductase: folA.

[Other genes on the map]
* gcvP (K8B83_06150): aminomethyl-transferring glycine dehydrogenase [K00281; EC 1.4.4.2]
* lpdA (K8B83_04070): dihydrolipoyl dehydrogenase [K00382; EC 1.8.1.4]
* gcvH (K8B83_06145): glycine cleavage system protein GcvH [K02437]

The pathway described above: One carbon pool by folate - Shewanella inventionis
KEGG pathway sinv00670
Class: Metabolism > Metabolism of cofactors and vitamins

[Modules complete in this genome]
* Tetrahydrofolate biosynthesis, GTP => THF (M00126)
* Betaine biosynthesis, choline => betaine (M00555)
* Glycine cleavage system (M00621)
